Pathway: Naphthalene degradation - Chromobacterium haemolyticum
KEGG pathway chae00626
Organism: Chromobacterium haemolyticum (Prokaryotes > Bacteria > Betaproteobacteria > Chromobacterium)
Projected from a reference pathway through KEGG orthologs, so not all of it need apply to this organism.
Class: Metabolism > Xenobiotics biodegradation and metabolism

## Reactions
- 1-Hydroxymethylnaphthalene => 1-Naphthaldehyde. 1-Hydroxymethylnaphthalene + NAD+ <=> 1-Naphthaldehyde + NADH + H+ (R06917, EC 1.1.1.1). Catalysed by S-(hydroxymethyl)glutathione dehydrogenase / alcohol dehydrogenase: CH06BL_41810; acetaldehyde dehydrogenase / alcohol dehydrogenase: CH06BL_07810; alcohol dehydrogenase: CH06BL_18170.
- (2-Naphthyl)methanol => 2-Naphthaldehyde. (2-Naphthyl)methanol + NAD+ <=> 2-Naphthaldehyde + NADH + H+ (R06927, EC 1.1.1.1). Catalysed by S-(hydroxymethyl)glutathione dehydrogenase / alcohol dehydrogenase: CH06BL_41810; acetaldehyde dehydrogenase / alcohol dehydrogenase: CH06BL_07810; alcohol dehydrogenase: CH06BL_18170.
